Glycine and Serine Metabolism in Afifella pfennigii DSM 17143
Subsystem of EMBL GEMs Afifella pfennigii DSM 17143, a genome-scale metabolic model of Afifella pfennigii DSM 17143. It holds 10 reactions and 14 genes.
The model file names no subsystems; reactions are grouped by the subsystem or pathway that their identifiers have in BiGG, VMH, KEGG or MetaCyc, so a group may be only a fragment of its pathway.

1. D-serine dehydrogenase (DSERDHr)
   NADP+ + D-Serine ⇌ 2-Aminomalonate semialdehyde + H+ + NADPH  (cytosol)
   Genes: WP_026380725.1

2. L-serine dehydrogenase (LSERDHr), EC 1.1.1.276
   NADP+ + L-Serine ⇌ 2-Aminomalonate semialdehyde + H+ + NADPH  (cytosol)
   Genes: WP_026380725.1

3. Glycerate kinase (GLYCK2), EC 2.7.1.31
   ATP + (R)-Glycerate → D-Glycerate 2-phosphate + ADP + H+  (cytosol)
   Genes: WP_034491947.1

4. Phosphoglycerate dehydrogenase (PGCD), EC 1.1.1.95
   3-Phospho-D-glycerate + NAD+ → 3-Phosphohydroxypyruvate + H+ + NADH  (cytosol)
   Genes: WP_026380606.1 or WP_034490894.1

5. Phosphoserine transaminase (PSERT), EC 2.6.1.52
   3-Phosphohydroxypyruvate + L-Glutamate → 2-Oxoglutarate + O-Phospho-L-serine  (cytosol)
   Genes: WP_026380605.1

6. Phosphoserine phosphatase (L-serine) (PSP_L), EC 3.1.3.3
   H2O + O-Phospho-L-serine → Phosphate + L-Serine  (cytosol)
   Genes: WP_026379711.1

7. Glycine hydroxymethyltransferase, reversible (GHMT2r), EC 2.1.2.1
   L-Serine + 5,6,7,8-Tetrahydrofolate ⇌ Glycine + H2O + 5,10-Methylenetetrahydrofolate  (cytosol)
   Genes: WP_034491497.1

8. Glycine C-acetyltransferase (GLYAT), EC 2.3.1.37
   Acetyl-CoA + Glycine ⇌ L-2-Amino-3-oxobutanoate + CoA  (cytosol)

9. L-serine deaminase (SERD_L), EC 4.3.1.19
   L-Serine → Ammonium + Pyruvate  (cytosol)
   Genes: WP_026379621.1 or WP_026381575.1 or WP_034492122.1

10. Sarcosine oxidase (SARCOX), EC 1.5.3.1
   H2O + O2 + Sarcosine → Formaldehyde + Glycine + Hydrogen peroxide  (cytosol)
   Genes: WP_026381873.1 and WP_026381874.1 and WP_051631350.1 and WP_051631351.1

Genes: WP_026380725.1, WP_034491497.1, WP_034491947.1, WP_026380606.1, WP_034490894.1, WP_026380605.1, WP_026379711.1, WP_026381873.1, WP_026381874.1, WP_051631350.1, WP_051631351.1, WP_026379621.1, WP_026381575.1, WP_034492122.1